Cyanoamino acid metabolism - Xenorhabdus taiwanensis
KEGG pathway xta00460
Organism: Xenorhabdus taiwanensis (Prokaryotes > Bacteria > Enterobacteria > Xenorhabdus)
Derived from the reference map by orthology, which does not show that the pathway is active here.
Only part of this genome's gene assignments is listed here.
Class: Metabolism > Metabolism of other amino acids

Reactions:
* L-Asparagine => L-Aspartate. L-Asparagine + H2O <=> L-Aspartate + Ammonia (R00485, EC 3.5.1.1). Catalysed by L-asparaginase: ansB (TCT1_12890), ansA (TCT1_18890).
* 3-Cyano-L-alanine => gamma-Glutamyl-beta-cyanoalanine. 3-Cyano-L-alanine + L-Glutamate <=> gamma-Glutamyl-beta-cyanoalanine + H2O (R03970, EC 2.3.2.2). Catalysed by gamma-glutamyltranspeptidase / glutathione hydrolase: ggt (TCT1_06480).
* 3-Aminopropiononitrile => gamma-Glutamyl-beta-aminopropiononitrile. 3-Aminopropiononitrile + L-Glutamate <=> gamma-Glutamyl-beta-aminopropiononitrile + H2O (R03971, EC 2.3.2.2). Catalysed by gamma-glutamyltranspeptidase / glutathione hydrolase: ggt.
